# Amino acid metabolism > degradation > branched-chain amino acid > leucine > methylcrotonoyl-CoA carboxylase heterodimer > subunit beta

Organism: Musa acuminata
Source: MapMan bin assignment (PLAZA 5.0)

Genes assigned to this bin (1):
- Ma01_g14700

Identifier: 4.2.7.5.1.2
Parent bin: Amino acid metabolism > degradation > branched-chain amino acid > leucine > methylcrotonoyl-CoA carboxylase heterodimer
